# Polyketide sugar unit biosynthesis - Dorea longicatena
KEGG pathway dlo00523
Organism: Dorea longicatena (Prokaryotes > Bacteria > Clostridia > Dorea)
Derived from the reference map by orthology, which does not show that the pathway is active here.
Class: Metabolism > Metabolism of terpenoids and polyketides

[dTDP-L-Rha biosynthesis, Glc-1P => dTDP-L-Rha (module M00793, complete in this genome)]
(1) D-Glucose 1-phosphate => dTDP-glucose. dTTP + D-Glucose 1-phosphate <=> Diphosphate + dTDP-glucose (R02328, EC 2.7.7.24). Catalysed by glucose-1-phosphate thymidylyltransferase: rfbA (K5I24_03765).
(2) dTDP-glucose => dTDP-4-oxo-6-deoxy-D-glucose. dTDP-glucose <=> dTDP-4-oxo-6-deoxy-D-glucose + H2O (R06513, EC 4.2.1.46). Catalysed by dTDP-glucose 4,6-dehydratase: rfbB (K5I24_03760).
(3) dTDP-4-oxo-6-deoxy-D-glucose <=> dTDP-4-dehydro-beta-L-rhamnose (R06514, EC 5.1.3.13). Catalysed by dTDP-4-dehydrorhamnose 3,5-epimerase: rfbC (K5I24_03750).
(4) dTDP-4-dehydro-beta-L-rhamnose => dTDP-L-rhamnose. dTDP-L-rhamnose + NADP+ <=> dTDP-4-dehydro-beta-L-rhamnose + NADPH + H+ (R02777, EC 1.1.1.133). Catalysed by dTDP-4-dehydrorhamnose reductase: rfbD (K5I24_01290), rfbD (K5I24_03755).

[Modules complete in this genome]
- dTDP-L-Rha biosynthesis, Glc-1P => dTDP-L-Rha (M00793)
